# gluconeogenesis / glyoxylate cycle > Malate DH

Organism: Eucalyptus grandis
Source: MapMan bin assignment (MapMan 3, Phytozome 201)

Genes assigned to this bin (5):
- EUGRSUZ_H02364
- LOC104414059 (malate dehydrogenase, glyoxysomal)
- LOC104414069 (malate dehydrogenase, glyoxysomal)
- LOC104419791 (malate dehydrogenase, chloroplastic)
- LOC104425977 (malate dehydrogenase, chloroplastic)

Identifier: 6.3
Parent bin: gluconeogenesis / glyoxylate cycle
